L-methionine biosynthesis via de novo pathway in Bacteroides caccae CL03T12C61

Class: Amino-acid biosynthesis. Proteins placed by automatic annotation (unreviewed entries).

Sub-pathway: L-homoserine from L-aspartate
Step 1 of 3: aspartate kinase (EC 2.7.2.4). Genes: HMPREF1061_02400 (I9PU85)
  L-aspartate + ATP = 4-phospho-L-aspartate + ADP [RHEA:23776]
Step 1 of 3: aspartate kinase (EC 2.7.2.4); homoserine dehydrogenase (EC 1.1.1.3). Genes: HMPREF1061_00106 (I9ESP5)
  L-aspartate + ATP = 4-phospho-L-aspartate + ADP [RHEA:23776]
  L-homoserine + NAD(+) = L-aspartate 4-semialdehyde + NADH + H(+) [RHEA:15757]
  L-homoserine + NADP(+) = L-aspartate 4-semialdehyde + NADPH + H(+) [RHEA:15761]
Step 2 of 3: aspartate-semialdehyde dehydrogenase (EC 1.2.1.11). Genes: asd (HMPREF1061_03516, I9PMA1)
  L-aspartate 4-semialdehyde + phosphate + NADP(+) = 4-phospho-L-aspartate + NADPH + H(+) [RHEA:24284]

Sub-pathway: L-methionine from L-homocysteine (MetH route)
Step 1 of 1: methionine synthase (EC 2.1.1.13). Genes: HMPREF1061_01115 (I9EME2)
  (6S)-5-methyl-5,6,7,8-tetrahydrofolate + L-homocysteine = (6S)-5,6,7,8-tetrahydrofolate + L-methionine [RHEA:11172]

Sub-pathway: O-acetyl-L-homoserine from L-homoserine
Step 1 of 1: homoserine O-acetyltransferase (EC 2.3.1.31). Genes: metAA (HMPREF1061_03964, I9PKR3)
  L-homoserine + acetyl-CoA = O-acetyl-L-homoserine + CoA [RHEA:13701]
